Valine, leucine and isoleucine degradation in Bradyrhizobium icense LMTR 13
Subsystem of EMBL GEMs Bradyrhizobium icense LMTR 13, a genome-scale metabolic model of Bradyrhizobium icense LMTR 13. It holds 5 reactions and 4 genes.
The model file names no subsystems; reactions are grouped by the subsystem or pathway that their identifiers have in BiGG, VMH, KEGG or MetaCyc, so a group may be only a fragment of its pathway.

reaction | equation | compartment | EC | gene rule | PMID
3-hydroxyacyl-CoA dehydratase (3-hydroxyisobutyryl-CoA) (mitochondria) | H2O + 2-Methylprop-2-enoyl-CoA => (S)-3-Hydroxyisobutyryl-CoA | cytosol | 4.2.1.17 | - | -
2 Methylprop 2 enoyl CoA  2 Methylbut 2 enoyl CoA | H2O + Trans-2-Methylbut-2-enoyl-CoA <=> (S)-3-Hydroxy-2-methylbutyryl-CoA | cytosol | 4.2.1.17 | WP_065727746.1 or WP_065731617.1 | -
3 hydroxyacyl CoA dehydrogenase  2 Methylacetoacetyl CoA | NAD+ + (S)-3-Hydroxy-2-methylbutyryl-CoA <=> H+ + NADH + 2-Methyl-3-acetoacetyl-CoA | cytosol | 1.1.1.35 | - | -
2-Methylacetyl-CoA thiolase | CoA + 2-Methyl-3-acetoacetyl-CoA => Acetyl-CoA + Propanoyl-CoA | cytosol | 2.3.1.9 | WP_065731826.1 or WP_065732324.1 | -
2-oxoisovalerate dehydrogenase (acylating; 3-methyl-2-oxopentanoate) | (S)-3-Methyl-2-oxopentanoate + CoA + NAD+ => CO2 + NADH + 2-Methylbutanoyl-CoA | cytosol | 1.2.1.25 | - | -